Pentose phosphate pathway in Halodesulfovibrio marinisediminis DSM 17456

Class: Carbohydrate degradation. Proteins placed by automatic annotation (unreviewed entries).

Sub-pathway: D-glyceraldehyde 3-phosphate and beta-D-fructose 6-phosphate from D-ribose 5-phosphate and D-xylulose 5-phosphate (non-oxidative stage)
Step 2 of 3: transaldolase (EC 2.2.1.2). Genes: tal (SAMN02745161_0334, A0A1N6DN44)
  D-sedoheptulose 7-phosphate + D-glyceraldehyde 3-phosphate = D-erythrose 4-phosphate + beta-D-fructose 6-phosphate [RHEA:17053]

Sub-pathway: D-ribulose 5-phosphate from D-glucose 6-phosphate (oxidative stage)
Step 1 of 3: glucose-6-phosphate dehydrogenase (NADP(+)) (EC 1.1.1.49); glucose-6-phosphate dehydrogenase [NAD(P)(+)] (EC 1.1.1.363). Genes: zwf (SAMN02745161_1702, A0A1N6GN86)
  D-glucose 6-phosphate + NADP(+) = 6-phospho-D-glucono-1,5-lactone + NADPH + H(+) [RHEA:15841]
Step 2 of 3: 6-phosphogluconolactonase (EC 3.1.1.31). Genes: pgl (SAMN02745161_0184, A0A1N6DIQ9)
  6-phospho-D-glucono-1,5-lactone + H2O = 6-phospho-D-gluconate + H(+) [RHEA:12556]

Not placed at a step:
Other members. Genes: SAMN02745161_1703 (A0A1N6GND5)
